Pathway: Serotonergic synapse - Macaca nemestrina (pig-tailed macaque)
KEGG pathway mni04726
Organism: Macaca nemestrina (pig-tailed macaque) (Eukaryotes > Animals > Mammals > Primates)
The steps and any description are KEGG's general ones. This genome's genes are matched to them by orthology.
Class: Organismal Systems > Nervous system

Interactions and regulation (reference wiring, genes placed by orthology):
  Calcium cation activates TRPC1.
  Serotonin activates HTR2B/HTR2C/HTR2A.
  HTR2B/HTR2C/HTR2A activates GNAQ.
  GNAQ activates PLCB3 group (PLCB3, PLCB4, PLCB1, PLCB2).
  PLCB3 group activates D-myo-Inositol 1,4,5-trisphosphate.
  D-myo-Inositol 1,4,5-trisphosphate activates ITPR1/ITPR2/ITPR3.
  Serotonin activates HTR3D group (HTR3D, HTR3C, HTR3E, HTR3A, HTR3B), HTR4/HTR6/HTR7, HTR1F group (HTR1F, HTR1D, HTR1E, HTR1B, HTR1A) and HTR5A/105492507 [HTR5].
  HTR2B/HTR2C/HTR2A activates CACNA1C group (CACNA1C, CACNA1D, CACNA1F, CACNA1S).
  GNAQ activates PLA2G4C group (PLA2G4C, PLA2G4A, PLA2G4F, PLA2G4D, PLA2G4E, PLA2G4B).
  HTR5A/105492507 [HTR5] activates GNAI1 group (GNAI1, GNAI3, GNAI2, GNAO1, GNB1, GNB2, GNB3, GNB4, GNB5, GNG2, GNG3, GNG4, GNG5, GNG7, GNG8, GNG10, GNG11, GNG12, GNG13, GNGT1, GNGT2, 105463427 [GNG5]).
  GNAI1 group activates PLCB3 group and KCNJ3 group (KCNJ3, KCNJ6, KCNJ9, KCNJ5).
  GNAI1 group inhibits CACNA1A/CACNA1B and ADCY5.
  HTR1F group activates GNAI1 group.
  HTR4/HTR6/HTR7 activates 105470577 [GNAS]/105470579 [GNAS].
  105470577 [GNAS]/105470579 [GNAS] activates ADCY5.
  Diacylglycerol activates PRKCA/PRKCB/PRKCG.
  Calcium cation activates PRKCA/PRKCB/PRKCG.
  PTGS1/PTGS2 indirectly inhibits ADCY5.
  PRKCA/PRKCB/PRKCG inhibits CASP3/105492342 [CASP3].
  Calcium cation indirectly activates HRAS/KRAS/NRAS and DUSP1.
  DUSP1 inhibits MAPK1/MAPK3 by dephosphorylation.
  MAPK1/MAPK3 activates PRKCA/PRKCB/PRKCG.
  HRAS/KRAS/NRAS activates ARAF/BRAF/RAF1.
  ARAF/BRAF/RAF1 activates MAP2K1.
  MAP2K1 activates MAPK1/MAPK3 by phosphorylation.
  RAPGEF3 activates 3',5'-Cyclic AMP.
  3',5'-Cyclic AMP activates PRKACB/PRKACG/PRKACA.

Genes:
  MAOA (105463379): amine oxidase [flavin-containing] A [K00274; EC 1.4.3.4]
  MAOB (105463385): amine oxidase [flavin-containing] B isoform X1 [K00274; EC 1.4.3.4]
  ALOX12 (105473015): arachidonate 12-lipoxygenase, 12S-type [K00458; EC 1.13.11.31]
  ALOX15 (105472240): arachidonate 15-lipoxygenase [K00460; EC 1.13.11.33]
  105473037: arachidonate 12-lipoxygenase, epidermal-type-like isoform X1 [K00460; EC 1.13.11.33]
  ALOX5 (105486634): arachidonate 5-lipoxygenase [K00461; EC 1.13.11.34]
  TPH2 (105473363): tryptophan 5-hydroxylase 2 [K00502; EC 1.14.16.4]
  TPH1 (105486968): tryptophan 5-hydroxylase 1 [K00502; EC 1.14.16.4]
  PTGS1 (105487172): prostaglandin G/H synthase 1 isoform X1 [K00509; EC 1.14.99.1]
  DDC (105492377): aromatic-L-amino-acid decarboxylase [K01593; EC 4.1.1.28, 4.1.1.105]
  CASP3 (105466747): LOW QUALITY PROTEIN: caspase-3 [K02187; EC 3.4.22.56]
  105492342: caspase-3-like isoform X1 [K02187; EC 3.4.22.56]
  PRKCA (105469029): protein kinase C alpha type isoform X1 [K02677; EC 2.7.11.13]
  HRAS (105494134): GTPase HRas isoform X1 [K02833]
  HTR1F (105477400): 5-hydroxytryptamine receptor 1 [K04153]
  HTR1D (105494415): 5-hydroxytryptamine receptor 1 [K04153]
  HTR1E (105496151): 5-hydroxytryptamine receptor 1 [K04153]
  HTR1B (105496821): 5-hydroxytryptamine receptor 1 [K04153]
  HTR1A (105499468): 5-hydroxytryptamine receptor 1 [K04153]
  HTR2B (105473942): 5-hydroxytryptamine receptor 2 [K04157]
  HTR2C (105490492): 5-hydroxytryptamine receptor 2 [K04157]
  HTR2A (105490677): 5-hydroxytryptamine receptor 2 [K04157]
  HTR4 (105466897): 5-hydroxytryptamine receptor 4 [K04160]
  HTR5A (105474947): 5-hydroxytryptamine receptor 5 [K04161]
  105492507: 5-hydroxytryptamine receptor 5 [K04161]
  HTR6 (105483106): 5-hydroxytryptamine receptor 6 [K04162]
  HTR7 (105480504): 5-hydroxytryptamine receptor 7 [K04163]
  CACNA1A (105499905): voltage-dependent calcium channel P/Q type alpha-1A [K04344]
  PRKACB (105482741): cAMP-dependent protein kinase catalytic subunit beta isoform X1 [K04345; EC 2.7.11.11]
  PRKACG (105491778): cAMP-dependent protein kinase catalytic subunit gamma [K04345; EC 2.7.11.11]
  PRKACA (105498103): cAMP-dependent protein kinase catalytic subunit alpha isoform X1 [K04345; EC 2.7.11.11]
  GNG12 (105498434): guanine nucleotide-binding protein G(I)/G(S)/G(O) subunit gamma-12 [K04347]
  BRAF (105471274): serine/threonine-protein kinase B-raf isoform X1 [K04365; EC 2.7.11.1]
  RAF1 (105477727): RAF proto-oncogene serine/threonine-protein kinase isoform X1 [K04366; EC 2.7.11.1]
  MAP2K1 (105488275): dual specificity mitogen-activated protein kinase kinase 1 [K04368; EC 2.7.12.2]
  MAPK1 (105480656): LOW QUALITY PROTEIN: mitogen-activated protein kinase 1 [K04371; EC 2.7.11.24]
  MAPK3 (105482882): mitogen-activated protein kinase 3 [K04371; EC 2.7.11.24]
  APP (105472804): amyloid-beta A4 protein isoform X1 [K04520]
  GNAO1 (105494072): guanine nucleotide-binding protein G(o) subunit alpha isoform X1 [K04534]
  GNB1 (105496719): guanine nucleotide-binding protein G(I)/G(S)/G(T) subunit beta-1 [K04536]
  GNB2 (105497010): guanine nucleotide-binding protein G(I)/G(S)/G(T) subunit beta-2 [K04537]
  GNB4 (105489969): guanine nucleotide-binding protein subunit beta-4 [K04538]
  GNB5 (105490201): guanine nucleotide-binding protein subunit beta-5 [K04539]
  GNG3 (105469457): guanine nucleotide-binding protein G(I)/G(S)/G(O) subunit gamma-3 isoform X1 [K04540]
  GNG4 (105474606): guanine nucleotide-binding protein G(I)/G(S)/G(O) subunit gamma-4 [K04541]
  105463427: guanine nucleotide-binding protein G(I)/G(S)/G(O) subunit gamma-5 [K04542]
  GNG5 (112426886): guanine nucleotide-binding protein G(I)/G(S)/G(O) subunit gamma-5 [K04542]
  GNG7 (105485776): guanine nucleotide-binding protein G(I)/G(S)/G(O) subunit gamma-7 [K04543]
  GNG8 (105478587): guanine nucleotide-binding protein G(I)/G(S)/G(O) subunit gamma-8 [K04544]
  GNG10 (105481072): guanine nucleotide-binding protein G(I)/G(S)/G(O) subunit gamma-10 [K04545]
  GNG11 (105475520): guanine nucleotide-binding protein G(I)/G(S)/G(O) subunit gamma-11 [K04546]
  GNG13 (112427422): guanine nucleotide-binding protein G(I)/G(S)/G(O) subunit gamma-13 [K04547]
  GNGT1 (105475518): guanine nucleotide-binding protein G(T) subunit gamma-T1 [K04548]
  GNGT2 (105472342): guanine nucleotide-binding protein G(I)/G(S)/G(O) subunit gamma-T2 [K04549]
  GNAI1 (105475385): guanine nucleotide-binding protein G(i) subunit alpha-1 isoform X1 [K04630]
  GNAI3 (105479273): LOW QUALITY PROTEIN: guanine nucleotide-binding protein G(k) subunit alpha [K04630]
  GNAI2 (105480474): guanine nucleotide-binding protein G(i) subunit alpha-2 isoform X1 [K04630]
  105470577: guanine nucleotide-binding protein G(s) subunit alpha isoforms XLas isoform X1 [K04632]
  105470579: neuroendocrine secretory protein 55 [K04632]
  GNAQ (105498714): guanine nucleotide-binding protein G(q) subunit alpha [K04634]
  HTR3D (105480603): 5-hydroxytryptamine receptor 3 [K04819]
  HTR3C (105480604): 5-hydroxytryptamine receptor 3 [K04819]
  HTR3E (105480606): 5-hydroxytryptamine receptor 3 [K04819]
  HTR3A (105493577): 5-hydroxytryptamine receptor 3 [K04819]
  HTR3B (105493748): 5-hydroxytryptamine receptor 3 [K04819]
  CACNA1B (105472007): voltage-dependent calcium channel N type alpha-1B [K04849]
  CACNA1C (105484109): voltage-dependent L-type calcium channel subunit alpha-1C isoform X2 [K04850]
  CACNA1D (105480573): voltage-dependent L-type calcium channel subunit alpha-1D isoform X1 [K04851]
  CACNA1F (105493928): voltage-dependent L-type calcium channel subunit alpha-1F isoform X2 [K04853]
  CACNA1S (105484707): voltage-dependent L-type calcium channel subunit alpha-1S [K04857]
  KCND2 (105475403): potassium voltage-gated channel Shal-related subfamily D member 2 [K04892]
  KCNN2 (105499979): potassium intermediate/small conductance calcium-activated channel subfamily N member 2 [K04943]
  ITPR1 (105477623): inositol 1,4,5-trisphosphate receptor type 1 isoform X1 [K04958]
  ITPR2 (105492154): inositol 1,4,5-trisphosphate receptor type 2 isoform X1 [K04959]
  ITPR3 (105474470): inositol 1,4,5-trisphosphate receptor type 3 [K04960]
  TRPC1 (105470001): transient receptor potential cation channel subfamily C member 1 [K04964]
  KCNJ3 (105493235): G protein-activated inward rectifier potassium channel 1 isoform X1 [K04997]
  KCNJ5 (105476215): G protein-activated inward rectifier potassium channel 4 isoform X1 [K04999]
  KCNJ6 (105472642): G protein-activated inward rectifier potassium channel 2 isoform X1 [K05000]
  KCNJ9 (105498162): LOW QUALITY PROTEIN: G protein-activated inward rectifier potassium channel 3 [K05002]
  SLC6A4 (105476813): sodium-dependent serotonin transporter [K05037]
  GABRB2 (105480797): gamma-aminobutyric acid receptor subunit beta [K05181]
  GABRB1 (105487679): gamma-aminobutyric acid receptor subunit beta [K05181]
  GABRB3 (105497451): gamma-aminobutyric acid receptor subunit beta [K05181]
  PLCB3 (105469511): 1-phosphatidylinositol 4,5-bisphosphate phosphodiesterase beta-3 [K05858; EC 3.1.4.11]
  PLCB4 (105481530): 1-phosphatidylinositol 4,5-bisphosphate phosphodiesterase beta-4 isoform X1 [K05858; EC 3.1.4.11]
  PLCB1 (105481533): 1-phosphatidylinositol 4,5-bisphosphate phosphodiesterase beta-1 isoform X1 [K05858; EC 3.1.4.11]
  PLCB2 (105492354): 1-phosphatidylinositol 4,5-bisphosphate phosphodiesterase beta-2 isoform X1 [K05858; EC 3.1.4.11]
  105470210: cytochrome P450 2C3-like isoform X1 [K07413; EC 1.14.14.1]
  CYP2J2 (105495154): cytochrome P450 2J2 [K07418; EC 1.14.14.1, 1.14.14.73, 1.14.14.74, 1.14.14.75]
  CYP4X1 (105494982): cytochrome P450 4X1 [K07428; EC 1.14.14.1]
  GNB3 (105484206): guanine nucleotide-binding protein G(I)/G(S)/G(T) subunit beta-3 [K07825]
  GNG2 (105481826): guanine nucleotide-binding protein G(I)/G(S)/G(O) subunit gamma-2 [K07826]
  KRAS (105492133): GTPase KRas isoform X1 [K07827]
  NRAS (105479146): GTPase NRas [K07828]
  RAPGEF3 (105470060): rap guanine nucleotide exchange factor 3 [K08014]
  ALOX12B (105473874): arachidonate 12-lipoxygenase (R-type) [K08021; EC 1.13.11.-]
  ALOX15B (105473860): arachidonate 15-lipoxygenase B isoform X2 [K08022; EC 1.13.11.33, 1.13.11.-]
  ADCY5 (105470270): adenylate cyclase type 5 [K08045; EC 4.6.1.1]
  SLC18A2 (105467456): synaptic vesicular amine transporter isoform X1 [K08155]
  SLC18A1 (105482119): chromaffin granule amine transporter isoform X1 [K08155]
  ARAF (105463916): serine/threonine-protein kinase A-Raf isoform X1 [K08845; EC 2.7.11.1]
  PTGS2 (105484600): prostaglandin G/H synthase 2 [K11987; EC 1.14.99.1]
  PLA2G4C (105478690): cytosolic phospholipase A2 gamma [K16342; EC 3.1.1.4]
  PLA2G4A (105484603): cytosolic phospholipase A2 isoform X1 [K16342; EC 3.1.1.4]
  PLA2G4F (105491717): cytosolic phospholipase A2 zeta isoform X1 [K16342; EC 3.1.1.4]
  PLA2G4D (105491721): cytosolic phospholipase A2 delta isoform X1 [K16342; EC 3.1.1.4]
  PLA2G4E (105491749): cytosolic phospholipase A2 epsilon isoform X1 [K16342; EC 3.1.1.4]
  PLA2G4B (105493178): cytosolic phospholipase A2 beta [K16342; EC 3.1.1.4]
  105464350: LOW QUALITY PROTEIN: cytochrome P450 2D17-like [K17712; EC 1.14.14.1]
  CYP2D6 (105464352): cytochrome P450 2D17 [K17712; EC 1.14.14.1]
  CYP2C93 (105470206): cytochrome P450 2C20-like [K17718; EC 1.14.14.1]
  CYP2C8 (105470207): cytochrome P450 2C20 isoform X1 [K17718; EC 1.14.14.1]
  105481168: cytochrome P450 2C20-like [K17718; EC 1.14.14.1]
  CYP2C9 (105479916): cytochrome P450 2C9-like isoform X1 [K17719; EC 1.14.14.51, 1.14.14.52, 1.14.14.53, 1.14.14.-]
  CYP2C19 (105479949): cytochrome P450 2C9 [K17719; EC 1.14.14.51, 1.14.14.52, 1.14.14.53, 1.14.14.-]
  CYP2C18 (105479956): cytochrome P450 2C18 isoform X1 [K17720; EC 1.14.14.1]
  PRKCB (105485029): protein kinase C beta type isoform X1 [K19662; EC 2.7.11.13]
  PRKCG (105497021): protein kinase C gamma type [K19663; EC 2.7.11.13]
  DUSP1 (105480878): dual specificity protein phosphatase 1 [K21278; EC 3.1.3.16, 3.1.3.48]
